L-alanine degradation via transaminase pathway in Aspergillus wentii DTO 134E9

Class: Amino-acid degradation. Proteins placed by automatic annotation (unreviewed entries).

Other members. Genes: ASPWEDRAFT_177126 (A0A1L9R6C5)
